# Bacterial secretion system - Desulfofundulus kuznetsovii
KEGG pathway dku03070
Organism: Desulfofundulus kuznetsovii (Prokaryotes > Bacteria > Clostridia > Desulfofundulus)
The steps and any description are KEGG's general ones. This genome's genes are matched to them by orthology.
Class: Environmental Information Processing > Membrane transport

Gram-negative bacteria secrete a wide range of proteins whose functions include biogenesis of organelles, such as pilli and flagella, nutrient acquisition, virulence, and efflux of drugs and other toxins. Six distinct secretion systems have been shown to mediate protein export through the inner and outer membranes of Gram-negative bacteria. These pathways are highly conserved throughout the Gram-negative bacterial species. In Gram-positive bacteria, secreted proteins are commonly translocated across the single membrane by the Sec pathway or the two-arginine (Tat) pathway.

Genes:
  Desku_0675: protein-export membrane protein SecD [K03072]
  Desku_0676: protein-export membrane protein SecF [K03074]
  Desku_3071: preprotein translocase, SecE subunit [K03073]
  Desku_3290: preprotein translocase, SecG subunit [K03075]
  Desku_3037: preprotein translocase, SecY subunit [K03076]
  Desku_0673: preprotein translocase, YajC subunit [K03210]
  Desku_3569: membrane protein insertase, YidC/Oxa1 family [K03217]
  Desku_3334: Protein translocase subunit secA [K03070; EC 7.4.2.8]
  Desku_2290: signal recognition particle-docking protein FtsY [K03110]
  Desku_2146: signal recognition particle protein [K03106; EC 3.6.5.4]
  Desku_2586: Sec-independent protein translocase protein tatA/E-like protein [K03116]
  Desku_2587: Sec-independent protein translocase, TatC subunit [K03118]
  Desku_0895: TRAG family protein
  Desku_1601: TRAG family protein
  Desku_1982: hypothetical protein [K02650]
  Desku_2402: TRAG family protein
